Menaquinone biosynthesis in Slackia piriformis YIT 12062

Class: Quinol/quinone metabolism. Proteins placed by automatic annotation (unreviewed entries).

Sub-pathway: menaquinol from 1,4-dihydroxy-2-naphthoate
Step 2 of 2: demethylmenaquinone methyltransferase (EC 2.1.1.163). Genes: menG (HMPREF9451_00078, K0YLK6)
  a 2-demethylmenaquinol + S-adenosyl-L-methionine = a menaquinol + S-adenosyl-L-homocysteine + H(+) [RHEA:42640]

Not placed at a step:
Other members. Genes: HMPREF9451_00761 (K0YKD4)
